Organism: Musa acuminata
Source: MapMan bin assignment (PLAZA 5.0)

Genes assigned to this bin (4):
Ma03_g33360, Ma04_g08640, Ma04_g16510, Ma07_g25820

MapMan bin: Protein biosynthesis > translation initiation > Pre-Initiation Complex (PIC) module > eIF1 PIC assembly factor activity > assembly factor (eIF1A)
Identifier: 17.4.1.1.2
Parent bin: Protein biosynthesis > translation initiation > Pre-Initiation Complex (PIC) module > eIF1 PIC assembly factor activity
